Redox Metabolism in Nocardia mikamii NBRC 108933
Subsystem of EMBL GEMs Nocardia mikamii NBRC 108933, a genome-scale metabolic model of Nocardia mikamii NBRC 108933. It holds 6 reactions and 11 genes.
The model file names no subsystems; reactions are grouped by the subsystem or pathway that their identifiers have in BiGG, VMH, KEGG or MetaCyc, so a group may be only a fragment of its pathway.

- Mycothiol (reduced) + Bimane → 2 H+ + Bimane conjugated mycothiol (mtb) in the cytosol. BMNMSHS, no gene assigned.
- ATP + L-Cysteine + 1D-myo-inositol 2-deoxy-D-glucopyranoside → AMP + 2 H+ + Diphosphate + Cys-1D-myo-inositol 2-deoxy-D-glucopyranoside in the cytosol. Cys-1D-myo-inositol 2-deoxy-D-glucopyranoside synthase, encoded by WP_062996626.1.
- 2 H+ [cytosol] + Menaquinol 8 [cytosol] + 0.5 O2 [cytosol] → H2O [cytosol] + Menaquinone 8 [cytosol] + 2 H+ [extracellular space]. CYTBD2, encoded by WP_062994419.1 and WP_062994420.1 and WP_063920635.1 and WP_084512345.1.
- Formyl-CoA + H2O → CoA + Formate + H+ in the cytosol. Formyl coa hydrolase (EC 3.1.2.10), encoded by WP_062998625.1.
- Hydrogen peroxide + Methanol → Formaldehyde + 2 H2O in the cytosol. Peroxidase (multiple substrates) (EC 1.11.1.7), encoded by WP_062996682.1.
- Formaldehyde + H2O + NAD+ → Formate + 2 H+ + NADH in the cytosol. Aldehyde dehydrogenase  formaldehyde  NAD (EC 1.2.1.46), encoded by WP_062994971.1 or WP_062999581.1 or WP_063002159.1 or WP_084513091.1.